A KEGG organism pathway
Organism: Paradevosia tibetensis (Prokaryotes > Bacteria > Alphaproteobacteria > Paradevosia)
Derived from the reference map by orthology, which does not show that the pathway is active here.

[Reaction sequence 1]
Step 1: L-Serine <=> O-Acetyl-L-serine. L-Serine + Acetyl-CoA <=> O-Acetyl-L-serine + CoA (R00586, EC 2.3.1.30). Catalysed by serine O-acetyltransferase: cysE (FNA67_13685).
Step 2: O-Acetyl-L-serine + Hydrogen sulfide => L-Cysteine. O-Acetyl-L-serine + Hydrogen sulfide <=> L-Cysteine + Acetate (R00897, EC 2.5.1.47). Catalysed by cysteine synthase: FNA67_11710.

[Reaction sequence 2 (genes listed for only part of it)]
Step 1: L-Aspartate => 4-Phospho-L-aspartate. ATP + L-Aspartate <=> ADP + 4-Phospho-L-aspartate (R00480, EC 2.7.2.4). Catalysed by aspartate kinase: FNA67_05990, FNA67_18960.
Step 2: 4-Phospho-L-aspartate => L-Aspartate 4-semialdehyde. L-Aspartate 4-semialdehyde + Orthophosphate + NADP+ <=> 4-Phospho-L-aspartate + NADPH + H+ (R02291, EC 1.2.1.11). Catalysed by aspartate-semialdehyde dehydrogenase: FNA67_20805.
Step 3: L-Aspartate 4-semialdehyde <=> L-Homoserine. L-Homoserine + NAD+ <=> L-Aspartate 4-semialdehyde + NADH + H+ (R01773, EC 1.1.1.3). Catalysed by homoserine dehydrogenase: FNA67_09865. Alternatively: L-Homoserine + NADP+ <=> L-Aspartate 4-semialdehyde + NADPH + H+ (R01775, EC 1.1.1.3). Catalysed by homoserine dehydrogenase: FNA67_09865.
Step 4: L-Homoserine <=> O-Succinyl-L-homoserine. Succinyl-CoA + L-Homoserine <=> CoA + O-Succinyl-L-homoserine (R01777, EC 2.3.1.46). Catalysed by homoserine O-succinyltransferase/O-acetyltransferase: FNA67_14245.
Step 5: O-Succinyl-L-homoserine => L-Cystathionine. Reaction R03260. No gene is listed for this step.
Step 6: From the product of step 3: L-Homoserine => O-Phospho-L-homoserine. Reaction R01771. No gene is listed for this step.
Step 7: O-Phospho-L-homoserine => L-Cystathionine. Reaction R13363. No gene is listed for this step.
Step 8: L-Cystathionine => L-Homocysteine. L-Cystathionine + H2O <=> L-Homocysteine + Ammonia + Pyruvate (R01286, EC 4.4.1.13). Catalysed by cysteine-S-conjugate beta-lyase: metC (FNA67_11750).
Step 9: L-Homocysteine => L-Methionine. 5-Methyltetrahydrofolate + L-Homocysteine <=> Tetrahydrofolate + L-Methionine (R00946, EC 2.1.1.13). Catalysed by 5-methyltetrahydrofolate--homocysteine methyltransferase: metH (FNA67_10325).

[Reaction sequence 3 (genes listed for only part of it)]
Step 1: L-Methionine => S-Adenosyl-L-methionine. Orthophosphate + Diphosphate + S-Adenosyl-L-methionine <=> ATP + L-Methionine + H2O (R00177, EC 2.5.1.6). Catalysed by S-adenosylmethionine synthetase: FNA67_21485.
Step 2: S-Adenosyl-L-methionine => S-Adenosyl-L-homocysteine. S-Adenosyl-L-methionine + DNA cytosine <=> S-Adenosyl-L-homocysteine + 5-Methylcytosine in DNA (R04858, EC 2.1.1.37). Catalysed by DNA (cytosine-5)-methyltransferase 1: FNA67_04165, FNA67_01160, FNA67_09520, FNA67_02845.
Step 3: S-Adenosyl-L-homocysteine => L-Homocysteine. S-Adenosyl-L-homocysteine + H2O <=> Adenosine + L-Homocysteine (R00192, EC 3.13.2.1). Catalysed by adenosylhomocysteinase: FNA67_01525.
Step 4: L-Serine + L-Homocysteine => L-Cystathionine. Reaction R01290. No gene is listed for this step.

[Further reactions]
- 5'-Methylthioadenosine => S-Methyl-5-thio-D-ribose 1-phosphate. 5'-Methylthioadenosine + Orthophosphate <=> Adenine + S-Methyl-5-thio-D-ribose 1-phosphate (R01402, EC 2.4.2.28). Catalysed by 5'-methylthioadenosine phosphorylase: FNA67_16090; purine-nucleoside/S-methyl-5'-thioadenosine phosphorylase / adenosine deaminase: pgeF (FNA67_16005).
- Methanethiol => L-Methionine. O-Acetyl-L-homoserine + Methanethiol <=> L-Methionine + Acetate (R00651, EC 2.5.1.49). Catalysed by O-acetylhomoserine (thiol)-lyase: FNA67_14995.
- 5'-Methylthioadenosine => 5'-S-Methyl-5'-thioinosine. 5'-Methylthioadenosine + H2O <=> 5'-S-Methyl-5'-thioinosine + Ammonia (R09660, EC 3.5.4.31). Catalysed by 5-methylthioadenosine/S-adenosylhomocysteine deaminase: FNA67_21325, FNA67_03225.
- S-Inosyl-L-homocysteine => S-Adenosyl-L-homocysteine. S-Adenosyl-L-homocysteine + H2O <=> S-Inosyl-L-homocysteine + Ammonia (R00193, EC 3.5.4.28). Catalysed by 5-methylthioadenosine/S-adenosylhomocysteine deaminase: FNA67_21325, FNA67_03225.
- L-Homoserine => O-Acetyl-L-homoserine. Acetyl-CoA + L-Homoserine <=> CoA + O-Acetyl-L-homoserine (R01776, EC 2.3.1.31). Catalysed by homoserine O-succinyltransferase/O-acetyltransferase: FNA67_14245.
- O-Acetyl-L-homoserine => L-Homocysteine. O-Acetyl-L-homoserine + Hydrogen sulfide <=> L-Homocysteine + Acetate (R01287, EC 2.5.1.49). Catalysed by O-acetylhomoserine (thiol)-lyase: FNA67_14995.
- O-Acetyl-L-homoserine => L-Homocysteine. O-Acetyl-L-homoserine + Thiosulfate + Thioredoxin + H+ <=> L-Homocysteine + Sulfite + Thioredoxin disulfide + Acetate (R02026). Catalysed by O-acetylhomoserine (thiol)-lyase: FNA67_14995.
- 2-Oxobutanoate <=> (S)-2-Aminobutanoate. (S)-2-Aminobutanoate + 2-Oxoglutarate <=> 2-Oxobutanoate + L-Glutamate (R10991, EC 2.6.1.42). Catalysed by branched-chain amino acid aminotransferase: FNA67_15955.
- (S)-2-Aminobutanoate => gamma-L-Glutamyl-L-2-aminobutyrate. ATP + L-Glutamate + (S)-2-Aminobutanoate <=> ADP + Orthophosphate + gamma-L-Glutamyl-L-2-aminobutyrate (R10993, EC 6.3.2.2). Catalysed by glutamate---cysteine ligase: FNA67_05185.
- gamma-L-Glutamyl-L-2-aminobutyrate => Ophthalmate. ATP + gamma-L-Glutamyl-L-2-aminobutyrate + Glycine <=> ADP + Orthophosphate + Ophthalmate (R10994, EC 6.3.2.3). Catalysed by glutathione synthase: gshB (FNA67_21280).
- O-Succinyl-L-homoserine => L-Homocysteine. O-Succinyl-L-homoserine + Hydrogen sulfide <=> L-Homocysteine + Succinate (R01288, EC 2.5.1.-). Catalysed by O-succinylhomoserine sulfhydrylase: metZ (FNA67_03830).
- L-Cysteine <=> Pyruvate. L-Cysteine + H2O <=> Hydrogen sulfide + Pyruvate + Ammonia (R00782, EC 4.4.1.13). Catalysed by cysteine-S-conjugate beta-lyase: metC.
- 3-Sulfino-L-alanine => 3-Sulfinylpyruvate. 3-Sulfino-L-alanine + 2-Oxoglutarate <=> 3-Sulfinylpyruvate + L-Glutamate (R02619, EC 2.6.1.1). Catalysed by aspartate aminotransferase: FNA67_15765, FNA67_03125; aspartate aminotransferase: FNA67_00250, FNA67_04545.
- Mercaptopyruvate => Pyruvate. Mercaptopyruvate + Thioredoxin <=> Hydrogen sulfide + Pyruvate + Thioredoxin disulfide (R03105, EC 2.8.1.2). Catalysed by thiosulfate/3-mercaptopyruvate sulfurtransferase: sseA (FNA67_16505), FNA67_05800.
- L-Cysteine <=> Mercaptopyruvate. L-Cysteine + 2-Oxoglutarate <=> Mercaptopyruvate + Glutamate (R00896, EC 2.6.1.1). Catalysed by aspartate aminotransferase: FNA67_15765, FNA67_03125; aspartate aminotransferase: FNA67_00250, FNA67_04545.
- L-Cysteate <=> 3-Sulfopyruvate. L-Cysteate + 2-Oxoglutarate <=> 3-Sulfopyruvate + L-Glutamate (R02433, EC 2.6.1.1). Catalysed by aspartate aminotransferase: FNA67_15765, FNA67_03125; aspartate aminotransferase: FNA67_00250, FNA67_04545.
- L-Cystine => Thiocysteine. L-Cystine + H2O <=> Pyruvate + Ammonia + Thiocysteine (R02408, EC 4.4.1.13). Catalysed by cysteine-S-conjugate beta-lyase: metC.
- L-Serine => Dehydroalanine. L-Serine <=> Dehydroalanine + H2O (R00590, EC 4.3.1.17). Catalysed by L-serine dehydratase: FNA67_06270.
- O-Phospho-L-serine <=> 3-Phosphonooxypyruvate. O-Phospho-L-serine + 2-Oxoglutarate <=> 3-Phosphonooxypyruvate + L-Glutamate (R04173, EC 2.6.1.52). Catalysed by phosphoserine aminotransferase: FNA67_17750.
- 3-Phosphonooxypyruvate <=> 3-Phospho-D-glycerate. 3-Phospho-D-glycerate + NAD+ <=> 3-Phosphonooxypyruvate + NADH + H+ (R01513, EC 1.1.1.95). Catalysed by D-3-phosphoglycerate dehydrogenase / 2-oxoglutarate reductase: FNA67_17745.
- O-Phospho-L-serine => L-Cysteine. O-Phospho-L-serine + Hydrogen sulfide <=> L-Cysteine + Orthophosphate (R07274, EC 2.5.1.47). Catalysed by cysteine synthase: FNA67_11710.
- L-Methionine S-oxide => L-Methionine. L-Methionine + Thioredoxin disulfide + H2O <=> L-Methionine S-oxide + Thioredoxin (R02025, EC 1.8.4.14). Catalysed by L-methionine (R)-S-oxide reductase: FNA67_20170.
- (2R)-3-Sulfolactate <=> 3-Sulfopyruvate. (2R)-3-Sulfolactate + NAD+ <=> 3-Sulfopyruvate + NADH + H+ (R07136, EC 1.1.1.37). Catalysed by malate dehydrogenase: mdh (FNA67_20720).

The pathway described above: Cysteine and methionine metabolism - Paradevosia tibetensis
KEGG pathway yti00270
Class: Metabolism > Amino acid metabolism

[Modules complete in this genome]
- Cysteine biosynthesis, serine => cysteine (M00021)
